L-histidine degradation into L-glutamate in Thermosipho atlanticus DSM 15807

Class: Amino-acid degradation. Proteins placed by automatic annotation (unreviewed entries).

Sub-pathway: N-formimidoyl-L-glutamate from L-histidine
Step 1 of 3: histidine ammonia-lyase (EC 4.3.1.3). Genes: SAMN02745199_1016 (A0A1M5SR28)
  L-histidine = trans-urocanate + NH4(+) [RHEA:21232]
Step 2 of 3: urocanate hydratase (EC 4.2.1.49). Genes: hutU (SAMN02745199_0907, A0A1M5SJ52)
  4-imidazolone-5-propanoate = trans-urocanate + H2O [RHEA:13101]

Not placed at a step:
Other members. Genes: SAMN02745199_0131 (A0A1M5QT00)
